Streptomycin biosynthesis in unclassified Clostridiales 6 (metagenomic species pangenome msp_1484)
Subsystem of Gut microbiome atlas model msp_1484, a genome-scale metabolic model of unclassified Clostridiales 6 (metagenomic species pangenome msp_1484). It holds 6 reactions.
The model file names no subsystems; reactions are grouped by the subsystem or pathway that their identifiers have in BiGG, VMH, KEGG or MetaCyc, so a group may be only a fragment of its pathway.

reaction | equation | compartment | EC | gene rule | PMID
rxn00216: ATP:D-glucose 6-phosphotransferase | ATP + D-Glucose -> ADP + D-glucose-6-phosphate | cytosol | 2.7.1.1, 2.7.1.2 | - | -
rxn00883: 1D-myo-Inositol 3-phosphate phosphahydrolase | H2O + Inositol 3-phosphate -> Phosphate + H+ + L-Inositol | cytosol | 3.1.3.25 | - | -
rxn01675: dTTP:alpha-D-glucose-1-phosphate thymidylyltransferase | Glucose-1-phosphate + TTP <-> PPi + dTDPglucose | cytosol | 2.7.7.24, 2.7.7.33 | - | -
rxn01997: dTDPglucose 4,6-hydro-lyase | dTDPglucose -> H2O + dTDP-4-oxo-6-deoxy-D-glucose | cytosol | 4.2.1.46 | - | -
rxn02000: dTDP-4-dehydro-6-deoxy-D-glucose 3,5-epimerase | dTDP-4-oxo-6-deoxy-D-glucose <-> dTDP-4-oxo-L-rhamnose | cytosol | 5.1.3.13 | - | -
rxn02003: dTDP-6-deoxy-L-mannose:NADP+ 4-oxidoreductase | NADPH + H+ + dTDP-4-oxo-L-rhamnose -> NADP + dTDP-rhamnose | cytosol | 1.1.1.133 | - | -